Polyketide sugar unit biosynthesis - Helicobacter winghamensis
KEGG pathway hwi00523
Organism: Helicobacter winghamensis (Prokaryotes > Bacteria > Campylobacterota > Helicobacter)
Projected from a reference pathway through KEGG orthologs, so not all of it need apply to this organism.
Class: Metabolism > Metabolism of terpenoids and polyketides

dTDP-L-Rha biosynthesis, Glc-1P => dTDP-L-Rha (module M00793, partly present)
1) D-Glucose 1-phosphate => dTDP-glucose. dTTP + D-Glucose 1-phosphate <=> Diphosphate + dTDP-glucose (R02328, EC 2.7.7.24). Catalysed by glucose-1-phosphate thymidylyltransferase: rfbA (A0Z60_07600).
2) dTDP-glucose => dTDP-4-oxo-6-deoxy-D-glucose. dTDP-glucose <=> dTDP-4-oxo-6-deoxy-D-glucose + H2O (R06513, EC 4.2.1.46). Catalysed by dTDP-glucose 4,6-dehydratase: rfbB (A0Z60_08480).
3) dTDP-4-oxo-6-deoxy-D-glucose <=> dTDP-4-dehydro-beta-L-rhamnose (R06514, EC 5.1.3.13). Catalysed by dTDP-4-dehydrorhamnose 3,5-epimerase: A0Z60_06630, A0Z60_06640.
4) dTDP-4-dehydro-beta-L-rhamnose => dTDP-L-rhamnose. Reaction R02777. No gene is listed for this step.

Compounds on the reference map, across all species
D-Glucose 1-phosphate; dTDP-4-dehydro-beta-L-rhamnose; dTDP-glucose; dTDP-6-deoxy-beta-L-talose; dTDP-L-rhamnose; dTDP-4-amino-4,6-dideoxy-D-glucose; dTDP-D-glucuronate; dTDP-3,4-dioxo-2,6-dideoxy-D-glucose; dTDP-D-fucose; dTDP-4-dimethylamino-4,6-dideoxy-5-C-methyl-D-allose; dTDP-4-oxo-5-C-methyl-L-rhamnose; dTDP-4-amino-4,6-dideoxy-5-C-methyl-D-allose; dTDP-4-oxo-6-deoxy-D-glucose; dTDP-3-oxo-6-deoxy-D-glucose; dTDP-3-oxo-4,6-dideoxy-D-glucose; dTDP-3-amino-3,4,6-trideoxy-D-glucose; dTDP-D-desosamine; dTDP-6-deoxy-D-allose; dTDP-3-methyl-4-oxo-2,6-dideoxy-L-allose; dTDP-L-mycarose; Maltol; dTDP-L-megosamine; dTDP-L-olivose; dTDP-L-oleandrose; dTDP-4-oxo-2,6-dideoxy-D-glucose; dTDP-3-amino-3,6-dideoxy-D-glucose; dTDP-4-oxo-6-deoxy-D-allose; dTDP-4-oxo-2,6-dideoxy-L-mannose; dTDP-4-oxo-2,6-dideoxy-D-allose; dTDP-D-mycaminose; dTDP-3-amino-2,3,6-trideoxy-4-keto-D-glucose; dTDP-5-dimethyl-L-lyxose; dTDP-3-oxo-2,6-dideoxy-D-glucose; dTDP-2,6-dideoxy-D-kanosamine; dTDP-D-angolosamine; dTDP-4-oxo-2,3,6-trideoxy-D-glucose; dTDP-4-amino-2,3,4,6-tetradeoxy-D-glucose; dTDP-D-forosamine; dTDP-3-methyl-4-oxo-2,6-dideoxy-D-glucose; dTDP-3-amino-3,6-dideoxy-alpha-D-galactopyranose; dTDP-3-dimethylamino-3,6-dideoxy-alpha-D-galactopyranose; dTDP-3-dehydro-6-deoxy-alpha-D-galactopyranose; dTDP-3-acetamido-3,6-dideoxy-alpha-D-galactopyranose; dTDP-alpha-D-fucofuranose; dTDP-3-O-methyl-4-oxo-2,6-dideoxy-L-mannose; dTDP-3-N,N-dimethylamino-2,3,6-trideoxy-4-keto-D-glucose; dTDP-3-N,N-dimethylamino-4-oxo-2,3,6-trideoxy-L-allose; dTDP-4-hydroxyamino-4,6-dideoxy-alpha-D-glucose; dTDP-4-deoxy-4-thio-alpha-D-digitoxose; dTDP-3-O-methyl-beta-L-rhamnose; dTDP-4-oxo-alpha-D-xylose; dTDP-4-oxo-2-deoxy-alpha-D-pentos-2-ene; dTDP-4-oxo-2-deoxy-beta-L-xylose; dTDP-4-amino-2,4-dideoxy-beta-L-xylose; dTDP-4-methylamino-2,4-dideoxy-beta-L-xylose; dTDP-4-ethylamino-3-O-methyl-2,4-dideoxy-L-threo-pentopyranose; dTDP-3-methyl-4-oxo-alpha-D-ribopyranose; dTDP-madurosamine

Related pathways
Novobiocin biosynthesis; Amino sugar and nucleotide sugar metabolism; Streptomycin biosynthesis
